Organism: Glycine max
Source: MapMan bin assignment (MapMan store resource 533)

Atypical quiescin sulfhydryl oxidase (3):
LOC100792834, LOC102663369, PDIQ-1A

MapMan bin: Protein modification > cysteine disulfide formation > apoplast
Identifier: 18.12.4
Parent bin: Protein modification > cysteine disulfide formation
Child terms with annotated genes: Protein modification > cysteine disulfide formation > apoplast > atypical quiescin sulfhydryl oxidase (QSOX) (3)
